EMBL GEMs Arthrobacter alpinus R3 8: Valine, leucine, and isoleucine metabolism
Organism: Arthrobacter alpinus R3 8
18 reactions and 17 genes.
The model file names no subsystems; reactions are grouped by the subsystem or pathway that their identifiers have in BiGG, VMH, KEGG or MetaCyc, so a group may be only a fragment of its pathway.

- H2O + (S)-3-Hydroxyisobutyryl-CoA -> CoA + H+ + 3-Hydroxy-2-methylpropanoate in the cytosol. 3-hydroxyisobutyryl-CoA hydrolase (EC 3.1.2.4), no gene assigned.
- NAD+ + 3-Hydroxy-2-methylpropanoate -> H+ + NADH + (S)-Methylmalonate semialdehyde in the cytosol. 3-hydroxyisobutyrate dehydrogenase (EC 1.1.1.35), encoded by WP_062007303.1.
- H+ + 2 Pyruvate -> (S)-2-Acetolactate + CO2 in the cytosol. Acetolactate synthase (EC 2.2.1.6), encoded by WP_062004799.1 or (WP_062007049.1 and WP_062007050.1) or (WP_062007049.1 and WP_062008807.1).
- (R)-2,3-Dihydroxy-3-methylbutanoate + NADP+ <-> (S)-2-Acetolactate + H+ + NADPH in the cytosol. Ketol-acid reductoisomerase (2,3-dihydroxy-3-methylbutanoate) (EC 1.1.1.86), encoded by WP_062007048.1.
- O2 + 2 Isobutyryl-CoA -> 2 H2O + 2 2-Methylprop-2-enoyl-CoA in the cytosol. Acyl CoA dehydrogenase  isobutyryl CoA (EC 1.3.99.2), encoded by WP_062005783.1 or WP_062006601.1.
- (R)-2,3-Dihydroxy-3-methylbutanoate -> 3-Methyl-2-oxobutanoate + H2O in the cytosol. Dihydroxy-acid dehydratase (2,3-dihydroxy-3-methylbutanoate) (EC 4.2.1.9), encoded by WP_062007051.1 or WP_062008632.1.
- 3-Methyl-2-oxobutanoate + Acetyl-CoA + H2O -> 3-Carboxy-3-hydroxy-4-methylpentanoate + CoA + H+ in the cytosol. 2-isopropylmalate synthase (EC 2.3.3.13), encoded by WP_062006670.1.
- 2-Isopropylmaleate + H2O <-> 3-Carboxy-3-hydroxy-4-methylpentanoate in the cytosol. 2-isopropylmalate hydratase (EC 4.2.1.33), encoded by WP_062004918.1 and WP_062009602.1.
- 2-Oxoglutarate + L-Valine <-> 3-Methyl-2-oxobutanoate + L-Glutamate in the cytosol. Valine transaminase (EC 2.6.1.6), encoded by WP_062007031.1.
- 2-Oxoglutarate + L-Isoleucine <-> (S)-3-Methyl-2-oxopentanoate + L-Glutamate in the cytosol. Isoleucine transaminase (EC 2.6.1.42), encoded by WP_062007031.1.
- 2-Oxoglutarate + L-Leucine <-> 4-Methyl-2-oxopentanoate + L-Glutamate in the cytosol. Leucine transaminase (EC 2.6.1.67), encoded by WP_062007031.1.
- 3-Carboxy-2-hydroxy-4-methylpentanoate + NAD+ -> 3-Carboxy-4-methyl-2-oxopentanoate + H+ + NADH in the cytosol. 3-isopropylmalate dehydrogenase (EC 1.1.1.85), encoded by WP_062007032.1 or WP_082357869.1.
- 3-Carboxy-4-methyl-2-oxopentanoate + H+ -> 4-Methyl-2-oxopentanoate + CO2 in the cytosol. 2-Oxo-4-methyl-3-carboxypentanoate decarboxylation (EC 1.1.1.85), spontaneous (no gene).
- 3-Carboxy-2-hydroxy-4-methylpentanoate <-> 2-Isopropylmaleate + H2O in the cytosol. 3-isopropylmalate dehydratase (EC 4.2.1.33), encoded by WP_062004918.1 and WP_062009602.1.
- L-Threonine -> 2-Oxobutanoate + Ammonium in the cytosol. L-threonine deaminase (EC 4.3.1.19), encoded by WP_062005395.1.
- 2-Oxobutanoate + H+ + Pyruvate -> (S)-2-Aceto-2-hydroxybutanoate + CO2 in the cytosol. 2-aceto-2-hydroxybutanoate synthase (EC 2.2.1.6), no gene assigned.
- (S)-2-Aceto-2-hydroxybutanoate + H+ + NADPH <-> (R)-2,3-Dihydroxy-3-methylpentanoate + NADP+ in the cytosol. Ketol-acid reductoisomerase (2-Acetolactate) (EC 1.1.1.86), encoded by WP_062007048.1.
- (R)-2,3-Dihydroxy-3-methylpentanoate -> (S)-3-Methyl-2-oxopentanoate + H2O in the cytosol. Dihydroxy-acid dehydratase (2,3-dihydroxy-3-methylpentanoate) (EC 4.2.1.9), encoded by WP_062008632.1.

Genes: WP_062004799.1, WP_062007049.1, WP_062007050.1, WP_062008807.1, WP_062005783.1, WP_062006601.1, WP_062007051.1, WP_062008632.1, WP_062007303.1, WP_062007031.1, WP_062007032.1, WP_082357869.1, WP_062004918.1, WP_062009602.1, WP_062006670.1, WP_062007048.1, WP_062005395.1